# Apoptosis - fly - Myotis lucifugus (little brown bat)
KEGG pathway mlf04214
Organism: Myotis lucifugus (little brown bat) (Eukaryotes > Animals > Mammals > Chiroptera)
The steps and any description are KEGG's general ones. This genome's genes are matched to them by orthology.
Class: Cellular Processes > Cell growth and death

## Interactions and regulation (reference wiring, genes placed by orthology)
ELF2/ELF1/ELF4 induces expression of CASP7.
PRDX2/PRDX4/102436108 [PRDX2_4] inhibits XIAP.
XIAP inhibits CASP7 and TRAF4.
CASP7 inhibits BTF3/BTF3L4, LMNB2/LMNB1, EIF5 and PARP1.
TRAF4 activates MAP3K5.
MAP3K5 indirectly activates MAPK9/MAPK8/MAPK10.
MAPK9/MAPK8/MAPK10 activates JUN by phosphorylation.
JUN induces expression of DUSP10/102439641 [DUSP10].
DUSP10/102439641 [DUSP10] inhibits MAPK9/MAPK8/MAPK10.
EIF2AK3 activates ATF4.
ATF4 inhibits and represses expression of XIAP.
HTRA2 inhibits XIAP.
CASP8 activates CASP7.
EGFR activates KRAS.
KRAS activates BRAF.
BRAF activates MAPK1/MAPK3.
The complex of STK3 + SAV1 + LATS1/LATS2 inhibits and represses expression of XIAP.
ATM activates TP63.
ATR activates TP63.
TRAF6 activates the complex of TAB2 + MAP3K7.
MAP3K7 activates MAP2K7 by phosphorylation.
MAP2K7 activates MAPK9/MAPK8/MAPK10 by phosphorylation.

## Genes
BTF3 (102423125): nascent polypeptide-associated complex subunit beta [K01527]
BTF3L4 (102429171): nascent polypeptide-associated complex subunit beta [K01527]
APAF1 (102435183): apoptotic protease-activating factor 1 [K02084]
BOK (102438054): Bcl-2-related ovarian killer protein [K02561]
TRAF6 (102436804): TNF receptor-associated factor 6 [K03175; EC 2.3.2.27]
EIF5 (102424268): translation initiation factor 5 [K03262]
102436108: peroxiredoxin-4 [K03386; EC 1.11.1.24]
PRDX2 (102436318): peroxiredoxin-2 [K03386; EC 1.11.1.24]
PRDX4 (102437561): LOW QUALITY PROTEIN: peroxiredoxin-4 [K03386; EC 1.11.1.24]
EGFR (102435209): epidermal growth factor receptor [K04361; EC 2.7.10.1]
BRAF (102435241): LOW QUALITY PROTEIN: serine/threonine-protein kinase B-raf [K04365; EC 2.7.11.1]
MAPK1 (102417755): mitogen-activated protein kinase 1 [K04371; EC 2.7.11.24]
MAPK3 (102422236): mitogen-activated protein kinase 3 [K04371; EC 2.7.11.24]
ATF4 (102429560): cyclic AMP-dependent transcription factor ATF-4 [K04374]
CASP7 (102430193): caspase-7 isoform X1 [K04397; EC 3.4.22.60]
CASP8 (102439369): LOW QUALITY PROTEIN: caspase-8 [K04398; EC 3.4.22.61]
TAB2 (102439412): TGF-beta-activated kinase 1 and MAP3K7-binding protein 2 isoform X1 [K04404]
STK3 (102424124): serine/threonine-protein kinase 3 isoform X1 [K04412]
MAP3K5 (102439932): LOW QUALITY PROTEIN: mitogen-activated protein kinase kinase kinase 5 [K04426; EC 2.7.11.25]
MAP3K7 (102429407): mitogen-activated protein kinase kinase kinase 7 isoform X1 [K04427; EC 2.7.11.25]
MAP2K7 (102429748): dual specificity mitogen-activated protein kinase kinase 7 isoform X1 [K04431; EC 2.7.12.2]
MAPK9 (102418507): mitogen-activated protein kinase 9 isoform X1 [K04440; EC 2.7.11.24]
MAPK8 (102430582): mitogen-activated protein kinase 8 isoform X1 [K04440; EC 2.7.11.24]
MAPK10 (102437455): mitogen-activated protein kinase 10 isoform X1 [K04440; EC 2.7.11.24]
JUN (102437415): LOW QUALITY PROTEIN: transcription factor AP-1 [K04448]
XIAP (102436922): E3 ubiquitin-protein ligase XIAP [K04725; EC 2.3.2.27]
AIFM1 (102426852): apoptosis-inducing factor 1, mitochondrial isoform X1 [K04727; EC 1.-.-.-]
ATM (102440135): serine-protein kinase ATM isoform X1 [K04728; EC 2.7.11.1]
TSPO (102423474): translocator protein [K05770]
TSPO2 (102431527): translocator protein [K05770]
MFN2 (102423766): mitofusin-2 isoform X3 [K06030; EC 3.6.5.-]
ATR (102440870): serine/threonine-protein kinase ATR [K06640; EC 2.7.11.1]
LMNB2 (102437835): LOW QUALITY PROTEIN: lamin-B2 [K07611]
LMNB1 (102441654): lamin-B1 [K07611]
KRAS (102431999): GTPase KRas isoform X1 [K07827]
RHOT1 (102429624): mitochondrial Rho GTPase 1 [K07870; EC 3.6.5.-]
HTRA2 (102430969): serine protease HTRA2, mitochondrial isoform X1 [K08669; EC 3.4.21.108]
102419640: cytochrome c [K08738]
102420929: cytochrome c [K08738]
102421025: cytochrome c [K08738]
102422013: cytochrome c [K08738]
102424392: cytochrome c [K08738]
102436841: cytochrome c [K08738]
LATS1 (102437791): serine/threonine-protein kinase LATS1 isoform X1 [K08791; EC 2.7.11.1]
LATS2 (102437852): serine/threonine-protein kinase LATS2 isoform X1 [K08791; EC 2.7.11.1]
EIF2AK3 (102433431): eukaryotic translation initiation factor 2-alpha kinase 3 isoform X1 [K08860; EC 2.7.11.1]
ELF2 (102417763): E74-like factor 1/2/4 [K09428]
ELF1 (102422129): E74-like factor 1/2/4 [K09428]
ELF4 (102427173): E74-like factor 1/2/4 [K09428]
TRAF4 (102432859): TNF receptor-associated factor 4 [K09848]
TP63 (102423348): tumor protein 63 isoform X3 [K10149]
BIRC6 (102418471): LOW QUALITY PROTEIN: baculoviral IAP repeat-containing protein 6 [K10586; EC 2.3.2.23]
SAV1 (102434744): scaffold protein salvador [K16686]
DNM1L (102416849): dynamin-1-like protein isoform X1 [K17065; EC 3.6.5.5]
DUSP10 (102432273): dual specificity protein phosphatase 10 [K20216; EC 3.1.3.16, 3.1.3.48]
102439641: dual specificity protein phosphatase 10 [K20216; EC 3.1.3.16, 3.1.3.48]
PARP1 (102441916): poly [ADP-ribose] polymerase 1 [K24070; EC 2.4.2.30]
